Chorismate biosynthesis in Fontibacillus phaseoli

Class: Metabolic intermediate biosynthesis. Proteins placed by automatic annotation (unreviewed entries).

Sub-pathway: chorismate from D-erythrose 4-phosphate and phosphoenolpyruvate
Step 2 of 7: 3-dehydroquinate synthase (EC 4.2.3.4). Genes: aroB (DFP94_101859, A0A369BNT1)
  7-phospho-2-dehydro-3-deoxy-D-arabino-heptonate = 3-dehydroquinate + phosphate [RHEA:21968]
Step 3 of 7: 3-dehydroquinate dehydratase (EC 4.2.1.10). Genes: aroQ (DFP94_101728, A0A369BU46)
  3-dehydroquinate = 3-dehydroshikimate + H2O [RHEA:21096]
Step 4 of 7: shikimate dehydrogenase (NADP(+)) (EC 1.1.1.25). Genes: aroE (DFP94_101244, A0A369BST1)
  shikimate + NADP(+) = 3-dehydroshikimate + NADPH + H(+) [RHEA:17737]
Step 5 of 7: shikimate kinase (EC 2.7.1.71). Genes: aroK (DFP94_101610, A0A369BN34)
  shikimate + ATP = 3-phosphoshikimate + ADP + H(+) [RHEA:13121]
Step 6 of 7: 3-phosphoshikimate 1-carboxyvinyltransferase (EC 2.5.1.19). Genes: aroA (DFP94_101611, A0A369BN48)
  3-phosphoshikimate + phosphoenolpyruvate = 5-O-(1-carboxyvinyl)-3-phosphoshikimate + phosphate [RHEA:21256]
Step 7 of 7: chorismate synthase (EC 4.2.3.5). Genes: aroC (DFP94_101858, A0A369BPF3)
  5-O-(1-carboxyvinyl)-3-phosphoshikimate = chorismate + phosphate [RHEA:21020]
